Prephenate biosynthesis in Gaeumannomyces tritici R3-111a-1

Class: Metabolic intermediate biosynthesis. Proteins placed by automatic annotation (unreviewed entries).

Sub-pathway: prephenate from chorismate
Step 1 of 1: chorismate mutase (EC 5.4.99.5). Genes: 20343515 (J3NP51)
  chorismate = prephenate [RHEA:13897]
